UDP-alpha-D-glucuronate biosynthesis in Wuchereria bancrofti

Class: Nucleotide-sugar biosynthesis. Proteins placed by automatic annotation (unreviewed entries).

Sub-pathway: UDP-alpha-D-glucuronate from UDP-alpha-D-glucose
Step 1 of 1: UDP-glucose 6-dehydrogenase (EC 1.1.1.22). Genes: WBA_LOCUS2080 (A0A3P7DY65)
  UDP-alpha-D-glucose + 2 NAD(+) + H2O = UDP-alpha-D-glucuronate + 2 NADH + 3 H(+) [RHEA:23596]
